FBXL20
Organism: Homo sapiens

Predicted complexes listed under this subunit:
1. YPEL1, YPEL3, FBXL20, FBXL2 [hu.MAP2, hu.MAP3]